Thiamine diphosphate biosynthesis in Bdellovibrio bacteriovorus HD100

Class: Cofactor biosynthesis. Proteins placed by automatic annotation (unreviewed entries).

Sub-pathway: thiamine diphosphate from thiamine phosphate
Step 1 of 1: thiamine-phosphate kinase (EC 2.7.4.16). Genes: thiL (Bd1008, Q6MP56)
  thiamine phosphate + ATP = thiamine diphosphate + ADP [RHEA:15913]
